MapMan bin: Coenzyme metabolism > chlorophyll metabolism > chlorophyll catabolism > PAO-phyllobilin pathway > magnesium dechelatase (SGR)
Species: Eragrostis curvula
Database: MapMan bin assignment (PLAZA 5.0)
Identifier: 7.13.2.5.1
Parent bin: Coenzyme metabolism > chlorophyll metabolism > chlorophyll catabolism > PAO-phyllobilin pathway

Genes assigned to this bin (2):
- EJB05_40306
- EJB05_43664
